A KEGG organism pathway
Organism: Oryx dammah (scimitar-horned oryx) (Eukaryotes > Animals > Mammals > Artiodactyla)
Genes are placed on KEGG's reference pathway by orthology. The organism may not use every step.

Interactions and regulation (reference wiring, genes placed by orthology)
- Key: -> activation, -| inhibition, => induced expression, =| repressed expression, --- binding, -+- dissociation, ..> indirect effect, -/- lost interaction, ... state change.
- 120862141 [CDKN2A] -| MDM2
- MDM2 -| TP53
- TP53 => FAS; BAX; BAK1; PMAIP1/120856907 [PMAIP1]; BBC3 (missing interaction)
- FASLG -> FAS
- FAS -> FADD
- FADD -> CASP8
- CASP8 -> CASP3; BID
- CASP8 -> ATM; TP53 (phosphorylation)
- ATM -> TP53 (phosphorylation)
- ERBB2 -> PIK3CB group (PIK3CB, PIK3CA, PIK3CD, PIK3R2, PIK3R1, 120856226 [PIK3R1_2_3])
- ERBB2 -> MAPK1/MAPK3/120882996 [ERK] (indirect effect)
- PIK3CB group -> PDPK1
- PDPK1 -> AKT2/AKT1/AKT3
- AKT2/AKT1/AKT3 -> CDKN1A (phosphorylation)
- AKT2/AKT1/AKT3 -| BAD; CASP9 (phosphorylation)
- AKT2/AKT1/AKT3 -> BIRC2 group (BIRC2, BIRC3, XIAP, BIRC5) (indirect effect)
- BIRC2 group -| CASP3; CASP9
- CASP9 -> CASP3
- CDKN1A -| CASP3; MAP3K5
- BAD -| BCL2L1/120851845 [BCL2L1]/120878500 [BCL2L1]; BCL2
- BCL2 -| BAX; BAK1
- BCL2L1/120851845 [BCL2L1]/120878500 [BCL2L1] -| BAX; BAK1
- MAPK1/MAPK3/120882996 [ERK] -| BAD (phosphorylation)
- 120853102 [CYC] group (120853102 [CYC], 120868878 [CYC], 120869738 [CYC], 120879858 [CYC], 120881956 [CYC]) --- APAF1
- the complex of APAF1 + 120853102 [CYC] group -> CASP9
- PMAIP1/120856907 [PMAIP1] -| BCL2L1/120851845 [BCL2L1]/120878500 [BCL2L1]; BCL2
- BBC3 -| BCL2L1/120851845 [BCL2L1]/120878500 [BCL2L1]; BCL2

Genes
- 120852790: LOW QUALITY PROTEIN: glutathione S-transferase omega-1-like [K00799; EC 2.5.1.18]
- MGST3 (120855501): microsomal glutathione S-transferase 3 [K00799; EC 2.5.1.18]
- 120856724: glutathione S-transferase Mu 5 [K00799; EC 2.5.1.18]
- 120856725: glutathione S-transferase Mu 1 isoform X1 [K00799; EC 2.5.1.18]
- 120856726: glutathione S-transferase Mu 1-like [K00799; EC 2.5.1.18]
- MGST1 (120858903): microsomal glutathione S-transferase 1 [K00799; EC 2.5.1.18]
- 120859402: glutathione S-transferase A1-like [K00799; EC 2.5.1.18]
- 120859403: glutathione S-transferase A1-like [K00799; EC 2.5.1.18]
- 120859986: glutathione S-transferase Mu 1 [K00799; EC 2.5.1.18]
- 120859988: glutathione S-transferase Mu 1-like [K00799; EC 2.5.1.18]
- 120870011: glutathione S-transferase A2 [K00799; EC 2.5.1.18]
- GSTA4 (120870012): glutathione S-transferase A4 [K00799; EC 2.5.1.18]
- 120870013: glutathione S-transferase alpha-4-like [K00799; EC 2.5.1.18]
- MGST2 (120870918): microsomal glutathione S-transferase 2 isoform X1 [K00799; EC 2.5.1.18]
- 120871293: glutathione S-transferase theta-4 isoform X1 [K00799; EC 2.5.1.18]
- 120871295: glutathione S-transferase theta-1 isoform X1 [K00799; EC 2.5.1.18]
- 120871296: glutathione S-transferase theta-3-like isoform X1 [K00799; EC 2.5.1.18]
- 120873606: glutathione S-transferase omega-1-like [K00799; EC 2.5.1.18]
- 120873607: glutathione S-transferase omega-1-like isoform X1 [K00799; EC 2.5.1.18]
- GSTO2 (120873608): glutathione S-transferase omega-2 [K00799; EC 2.5.1.18]
- PIK3CB (120857849): phosphatidylinositol 4,5-bisphosphate 3-kinase catalytic subunit beta isoform [K00922; EC 2.7.1.153]
- PIK3CA (120871400): phosphatidylinositol 4,5-bisphosphate 3-kinase catalytic subunit alpha isoform [K00922; EC 2.7.1.153]
- PIK3CD (120880186): phosphatidylinositol 4,5-bisphosphate 3-kinase catalytic subunit delta isoform isoform X1 [K00922; EC 2.7.1.153]
- APAF1 (120858692): apoptotic protease-activating factor [K02084]
- BAD (120874698): Bcl-2-antagonist of cell death [K02158]
- BAX (120872170): apoptosis regulator BAX isoform X1 [K02159]
- BCL2 (120880862): apoptosis regulator Bcl-2 [K02161]
- CASP3 (120865721): caspase-3 [K02187; EC 3.4.22.56]
- REV3L (120862491): DNA polymerase zeta [K02350; EC 2.7.7.7]
- FADD (120874152): LOW QUALITY PROTEIN: FAS-associated death domain protein [K02373]
- 120856226: phosphatidylinositol 3-kinase regulatory subunit gamma [K02649]
- PIK3R2 (120864210): phosphatidylinositol 3-kinase regulatory subunit beta isoform X1 [K02649]
- PIK3R1 (120879604): phosphatidylinositol 3-kinase regulatory subunit alpha isoform X1 [K02649]
- TOP2B (120865701): DNA topoisomerase II [K03164; EC 5.6.2.2]
- TOP2A (120867192): DNA topoisomerase II [K03164; EC 5.6.2.2]
- POLH (120870075): DNA polymerase eta [K03509; EC 2.7.7.7]
- MAPK1 (120871418): mitogen-activated protein kinase 1 [K04371; EC 2.7.11.24]
- MAPK3 (120876943): mitogen-activated protein kinase 3 [K04371; EC 2.7.11.24]
- 120882996: mitogen-activated protein kinase 1-like [K04371; EC 2.7.11.24]
- FASLG (120880243): tumor necrosis factor ligand superfamily member 6 [K04389]
- FAS (120873794): tumor necrosis factor receptor superfamily member 6 [K04390]
- CASP8 (120854621): caspase-8 isoform X1 [K04398; EC 3.4.22.61]
- CASP9 (120880582): caspase 9 [K04399; EC 3.4.22.62]
- MAP3K5 (120863070): mitogen-activated protein kinase kinase kinase 5 [K04426; EC 2.7.11.25]
- TP53 (120866037): cellular tumor antigen p53 isoform X1 [K04451]
- AKT2 (120872394): RAC-beta serine/threonine-protein kinase isoform X1 [K04456; EC 2.7.11.1]
- AKT1 (120875130): RAC-alpha serine/threonine-protein kinase [K04456; EC 2.7.11.1]
- AKT3 (120880303): RAC-gamma serine/threonine-protein kinase isoform X1 [K04456; EC 2.7.11.1]
- 120851845: bcl-2-like protein 1 [K04570]
- BCL2L1 (120868762): bcl-2-like protein 1 [K04570]
- 120878500: LOW QUALITY PROTEIN: bcl-2-like protein 1 [K04570]
- XIAP (120881497): E3 ubiquitin-protein ligase XIAP [K04725; EC 2.3.2.27]
- BID (120857832): BH3 interacting domain death agonist [K04726]
- ATM (120876210): serine-protein kinase ATM [K04728; EC 2.7.11.1]
- ERBB2 (120867212): receptor tyrosine-protein kinase erbB-2 [K05083; EC 2.7.10.1]
- ABCC2 (120873523): canalicular multispecific organic anion transporter 1 [K05666]
- PDPK1 (120873714): 3-phosphoinositide-dependent protein kinase 1 [K06276; EC 2.7.11.1]
- 120862141: cyclin-dependent kinase inhibitor 2A-like isoform X1 [K06621]
- CDKN1A (120870199): cyclin-dependent kinase inhibitor 1 [K06625]
- MDM2 (120857720): E3 ubiquitin-protein ligase Mdm2 [K06643; EC 2.3.2.27]
- BIRC5 (120866827): baculoviral IAP repeat-containing protein 5 isoform X1 [K08731]
- MLH1 (120867840): DNA mismatch repair protein MLH1 [K08734]
- MSH2 (120851730): DNA mismatch repair protein MSH2 [K08735]
- MSH3 (120863313): DNA mismatch repair protein MSH3 [K08736]
- MSH6 (120851749): DNA mismatch repair protein MSH6 [K08737]
- 120853102: cytochrome c [K08738]
- 120868878: cytochrome c-like [K08738]
- 120869738: cytochrome c [K08738]
- 120879858: cytochrome c-like [K08738]
- 120881956: cytochrome c-like [K08738]
- 120856907: phorbol-12-myristate-13-acetate-induced protein 1 [K10131]
- PMAIP1 (120880879): phorbol-12-myristate-13-acetate-induced protein 1 [K10131]
- BBC3 (120872234): bcl-2-binding component 3 [K10132]
- BRCA1 (120867062): breast cancer type 1 susceptibility protein [K10605; EC 2.3.2.27]
- XPA (120862582): DNA-repair protein complementing XP-A cells [K10847]
- ERCC1 (120872321): DNA excision repair protein ERCC-1 [K10849]
- BAK1 (120869828): bcl-2 homologous antagonist/killer [K14021]
- SLC31A1 (120863330): high affinity copper uptake protein 1 [K14686]
- BIRC2 (120876161): baculoviral IAP repeat-containing protein 2 isoform X1 [K16060]
- BIRC3 (120876162): baculoviral IAP repeat-containing protein 3 [K16060]
- ATP7A (120881929): P-type Cu+ transporter [K17686; EC 7.2.2.8]
- ATP7B (120883069): P-type Cu+ transporter [K17686; EC 7.2.2.8]
- GSTP1 (120874784): glutathione S-transferase P [K23790; EC 2.5.1.18]
- 120874785: glutathione S-transferase P [K23790; EC 2.5.1.18]

The pathway described above: Platinum drug resistance - Oryx dammah (scimitar-horned oryx)
KEGG pathway oda01524
Class: Human Diseases > Drug resistance: antineoplastic
